UDP-alpha-D-glucuronate biosynthesis in Breznakiella homolactica

Class: Nucleotide-sugar biosynthesis. Proteins placed by automatic annotation (unreviewed entries).

Sub-pathway: UDP-alpha-D-glucuronate from UDP-alpha-D-glucose
Step 1 of 1: UDP-glucose 6-dehydrogenase (EC 1.1.1.22). Genes: JFL75_02515 (A0A7T7XP35)
  UDP-alpha-D-glucose + 2 NAD(+) + H2O = UDP-alpha-D-glucuronate + 2 NADH + 3 H(+) [RHEA:23596]
